One subsystem of EMBL GEMs Hydrogenophaga palleronii NBRC 102513, a genome-scale metabolic model of Hydrogenophaga palleronii NBRC 102513: 54 reactions and 41 genes.
The model file names no subsystems; reactions are grouped by the subsystem or pathway that their identifiers have in BiGG, VMH, KEGG or MetaCyc, so a group may be only a fragment of its pathway.

1. Acyl-CoA dehydrogenase (butanoyl-CoA), EC 1.3.99.3
   Butanoyl-CoA + FAD <=> Crotonoyl-CoA + FADH2  (cytosol)
   Genes: WP_066265558.1 or WP_066265698.1 or WP_066267227.1 or WP_066268103.1 or WP_066271751.1 or WP_066272930.1 or WP_066273118.1

2. 3-hydroxyacyl-CoA dehydratase (3-hydroxybutanoyl-CoA), EC 4.2.1.55
   (S)-3-Hydroxybutanoyl-CoA <=> Crotonoyl-CoA + H2O  (cytosol)
   Genes: WP_066265535.1 or WP_066265696.1 or WP_066266242.1 or WP_066266744.1 or WP_066266881.1 or WP_066267222.1 or WP_066268254.1 or WP_066269874.1 or WP_066269980.1 or WP_066272153.1

3. Acyl-CoA dehydrogenase (hexanoyl-CoA), EC 1.3.99.3
   FAD + Hexanoyl-CoA (n-C6:0CoA) <=> FADH2 + Trans-Hex-2-enoyl-CoA  (cytosol)
   Genes: WP_066265558.1 or WP_066265698.1 or WP_066267227.1 or WP_066268103.1 or WP_066271751.1 or WP_066272930.1 or WP_066273118.1

4. 3-hydroxyacyl-CoA dehydratase (3-hydroxyhexanoyl-CoA), EC 4.2.1.74
   (S)-3-Hydroxyhexanoyl-CoA <=> H2O + Trans-Hex-2-enoyl-CoA  (cytosol)
   Genes: WP_066265696.1 or WP_066266242.1 or WP_066266744.1 or WP_066266881.1 or WP_066267222.1 or WP_066268254.1 or WP_066269874.1 or WP_066269980.1 or WP_066272153.1

5. Acyl-CoA dehydrogenase (octanoyl-CoA), EC 1.3.99.3
   FAD + Octanoyl-CoA (n-C8:0CoA) <=> FADH2 + Trans-Oct-2-enoyl-CoA  (cytosol)
   Genes: WP_066265558.1 or WP_066265698.1 or WP_066267227.1 or WP_066268103.1 or WP_066271751.1 or WP_066273118.1

6. 3-hydroxyacyl-CoA dehydratase (3-hydroxyoctanoyl-CoA), EC 4.2.1.74
   (S)-3-Hydroxyoctanoyl-CoA <=> H2O + Trans-Oct-2-enoyl-CoA  (cytosol)
   Genes: WP_066265696.1 or WP_066266242.1 or WP_066266744.1 or WP_066266881.1 or WP_066267222.1 or WP_066268254.1 or WP_066269874.1 or WP_066269980.1 or WP_066272153.1

7. Acyl-CoA dehydrogenase (dodecanoyl-CoA), EC 1.3.99.3
   Dodecanoyl-CoA (n-C12:0CoA) + FAD => Trans-Dodec-2-enoyl-CoA + FADH2  (cytosol)
   Genes: WP_066265558.1 or WP_066265698.1 or WP_066267227.1 or WP_066268103.1 or WP_066271751.1 or WP_066273118.1

8. 3-hydroxyacyl-CoA dehydratase (3-hydroxydodecanoyl-CoA), EC 4.2.1.74
   (S)-3-Hydroxydodecanoyl-CoA <=> Trans-Dodec-2-enoyl-CoA + H2O  (cytosol)
   Genes: WP_066265696.1 or WP_066266242.1 or WP_066266744.1 or WP_066266881.1 or WP_066267222.1 or WP_066268254.1 or WP_066269874.1 or WP_066269980.1 or WP_066272153.1

9. Acyl-CoA dehydrogenase (tetradecanoyl-CoA), EC 1.3.99.3
   FAD + Tetradecanoyl-CoA (n-C14:0CoA) <=> FADH2 + Trans-Tetradec-2-enoyl-CoA  (cytosol)
   Genes: WP_066265558.1 or WP_066265698.1 or WP_066267227.1 or WP_066268103.1 or WP_066271751.1 or WP_066273118.1

10. 3-cis-2-trans-enoyl-CoA isomerase, EC 5.3.3.8
   Tetradecenoyl-CoA (n-C14:1CoA) <=> Trans-Tetradec-2-enoyl-CoA  (cytosol)
   Genes: WP_066265696.1 or WP_066266744.1 or WP_066268254.1 or WP_066269874.1 or WP_066269952.1 or WP_066269980.1 or WP_066272153.1

11. 3-hydroxyacyl-CoA dehydratase (3-hydroxytetradecanoyl-CoA), EC 4.2.1.74
   (S)-3-Hydroxytetradecanoyl-CoA <=> H2O + Trans-Tetradec-2-enoyl-CoA  (cytosol)
   Genes: WP_066265696.1 or WP_066266242.1 or WP_066266744.1 or WP_066266881.1 or WP_066267222.1 or WP_066268254.1 or WP_066269874.1 or WP_066269980.1 or WP_066272153.1

12. Acyl-CoA dehydrogenase (octadecanoyl-CoA)
   FAD + Stearoyl-CoA (n-C18:0CoA) <=> FADH2 + Trans-Octadec-2-enoyl-CoA  (cytosol)
   Genes: WP_066265558.1 or WP_066265698.1 or WP_066267227.1 or WP_066268103.1 or WP_066271751.1 or WP_066273118.1

13. 3-cis-2-trans-enoyl-CoA isomerase, EC 5.3.3.8
   Octadecenoyl-CoA (n-C18:1CoA) <=> Trans-Octadec-2-enoyl-CoA  (cytosol)
   Genes: WP_066265696.1 or WP_066266744.1 or WP_066268254.1 or WP_066269874.1 or WP_066269952.1 or WP_066269980.1 or WP_066272153.1

14. 3-hydroxyacyl-CoA dehydratase (3-hydroxyoctadecanoyl-CoA), EC 4.2.1.134
   (S)-3-Hydroxyoctadecanoyl-CoA <=> H2O + Trans-Octadec-2-enoyl-CoA  (cytosol)
   Genes: WP_066265696.1 or WP_066266242.1 or WP_066266744.1 or WP_066268254.1 or WP_066269874.1 or WP_066269980.1 or WP_066272153.1

15. 3-cis-2-trans-enoyl-CoA isomerase, EC 5.3.3.8
   Hexadecenoyl-CoA (n-C16:1CoA) <=> Trans-Hexadec-2-enoyl-CoA  (cytosol)
   Genes: WP_066265696.1 or WP_066266744.1 or WP_066268254.1 or WP_066269874.1 or WP_066269952.1 or WP_066269980.1 or WP_066272153.1

16. Acyl-CoA dehydrogenase (hexadecanoyl-CoA), EC 1.3.99.3
   FAD + Palmitoyl-CoA (n-C16:0CoA) <=> FADH2 + Trans-Hexadec-2-enoyl-CoA  (cytosol)
   Genes: WP_066265558.1 or WP_066265698.1 or WP_066267227.1 or WP_066268103.1 or WP_066271751.1 or WP_066273118.1

17. 3-hydroxyacyl-CoA dehydratase (3-hydroxyhexadecanoyl-CoA), EC 4.2.1.74
   (S)-3-Hydroxyhexadecanoyl-CoA <=> H2O + Trans-Hexadec-2-enoyl-CoA  (cytosol)
   Genes: WP_066265696.1 or WP_066266242.1 or WP_066266744.1 or WP_066266881.1 or WP_066267222.1 or WP_066268254.1 or WP_066269874.1 or WP_066269980.1 or WP_066272153.1

18. Acetyl-CoA C-acetyltransferase, EC 2.3.1.9
   2 Acetyl-CoA <=> Acetoacetyl-CoA + CoA  (cytosol)
   Genes: WP_066265165.1 or WP_066265236.1 or WP_066265538.1 or WP_066266440.1 or WP_066267220.1 or WP_066271989.1 or WP_066272447.1

19. 3-hydroxyacyl-CoA dehydrogenase (acetoacetyl-CoA), EC 1.1.1.35
   Acetoacetyl-CoA + H+ + NADH <=> (S)-3-Hydroxybutanoyl-CoA + NAD+  (cytosol)
   Genes: WP_066266242.1 or WP_066267222.1 or WP_066267707.1

20. 3-hydroxyacyl-CoA dehydrogenase (acetoacetyl-CoA), EC 1.1.1.35
   (S)-3-Hydroxybutanoyl-CoA + NAD+ => Acetoacetyl-CoA + H+ + NADH  (cytosol)
   Genes: WP_066265535.1 or WP_066266242.1 or WP_066269952.1 or WP_066272178.1

21. 3-ketoacyl-CoA thiolase, EC 2.3.1.9
   Acetoacetyl-CoA + CoA => 2 Acetyl-CoA  (cytosol)
   Genes: WP_066272932.1

22. Acetyl-CoA C-acyltransferase (butanoyl-CoA) (r), EC 2.3.1.9
   Acetyl-CoA + Butanoyl-CoA <=> 3-Oxohexanoyl-CoA + CoA  (cytosol)
   Genes: WP_066265165.1 or WP_066267220.1 or WP_066272447.1

23. 3-hydroxyacyl-CoA dehydrogenase (3-oxohexanoyl-CoA), EC 1.1.1.35
   3-Oxohexanoyl-CoA + H+ + NADH <=> (S)-3-Hydroxyhexanoyl-CoA + NAD+  (cytosol)
   Genes: WP_066266242.1 or WP_066267222.1 or WP_066267707.1

24. 3-hydroxyacyl-CoA dehydrogenase (3-oxohexanoyl-CoA), EC 1.1.1.35
   (S)-3-Hydroxyhexanoyl-CoA + NAD+ => 3-Oxohexanoyl-CoA + H+ + NADH  (cytosol)
   Genes: WP_066266242.1 or WP_066269952.1 or WP_066272178.1

25. Acetyl-CoA C-acyltransferase (hexanoyl-CoA) (r), EC 2.3.1.9
   Acetyl-CoA + Hexanoyl-CoA (n-C6:0CoA) <=> 3-Oxooctanoyl-CoA + CoA  (cytosol)
   Genes: WP_066265165.1 or WP_066267220.1 or WP_066272447.1

26. 3-hydroxyacyl-CoA dehydrogenase (3-oxooctanoyl-CoA), EC 1.1.1.35
   3-Oxooctanoyl-CoA + H+ + NADH <=> (S)-3-Hydroxyoctanoyl-CoA + NAD+  (cytosol)
   Genes: WP_066266242.1 or WP_066267222.1 or WP_066267707.1

27. 3-hydroxyacyl-CoA dehydrogenase (3-oxooctanoyl-CoA), EC 1.1.1.35
   (S)-3-Hydroxyoctanoyl-CoA + NAD+ => 3-Oxooctanoyl-CoA + H+ + NADH  (cytosol)
   Genes: WP_066266242.1 or WP_066269952.1 or WP_066272178.1

28. Acetyl-CoA C-acyltransferase (octanoyl-CoA) (r), EC 2.3.1.9
   Acetyl-CoA + Octanoyl-CoA (n-C8:0CoA) <=> 3-Oxodecanoyl-CoA + CoA  (cytosol)
   Genes: WP_066265165.1 or WP_066267220.1 or WP_066272447.1

29. 3-hydroxyacyl-CoA dehydrogenase (3-oxodecanoyl-CoA), EC 1.1.1.35
   3-Oxodecanoyl-CoA + H+ + NADH <=> (S)-3-Hydroxydecanoyl-CoA + NAD+  (cytosol)
   Genes: WP_066266242.1 or WP_066267222.1 or WP_066267707.1

30. 3-hydroxyacyl-CoA dehydratase (3-hydroxydecanoyl-CoA), EC 4.2.1.74
   (S)-3-Hydroxydecanoyl-CoA <=> Trans-Dec-2-enoyl-CoA + H2O  (cytosol)
   Genes: WP_066265696.1 or WP_066266242.1 or WP_066266744.1 or WP_066266881.1 or WP_066267222.1 or WP_066268254.1 or WP_066269874.1 or WP_066269980.1 or WP_066272153.1

31. Acyl-CoA dehydrogenase (decanoyl-CoA), EC 1.3.99.3
   Decanoyl-CoA (n-C10:0CoA) + FAD <=> Trans-Dec-2-enoyl-CoA + FADH2  (cytosol)
   Genes: WP_066265558.1 or WP_066265698.1 or WP_066267227.1 or WP_066268103.1 or WP_066271751.1 or WP_066273118.1

32. 3-hydroxyacyl-CoA dehydrogenase (3-oxodecanoyl-CoA), EC 1.1.1.35
   (S)-3-Hydroxydecanoyl-CoA + NAD+ => 3-Oxodecanoyl-CoA + H+ + NADH  (cytosol)
   Genes: WP_066266242.1 or WP_066269952.1 or WP_066272178.1

33. Acetyl-CoA C-acyltransferase (dodecanoyl-CoA) (r), EC 2.3.1.9
   Acetyl-CoA + Dodecanoyl-CoA (n-C12:0CoA) <=> 3-Oxotetradecanoyl-CoA + CoA  (cytosol)
   Genes: WP_066265165.1 or WP_066267220.1 or WP_066272447.1

34. 3-hydroxyacyl-CoA dehydrogenase (3-oxotetradecanoyl-CoA), EC 1.1.1.35
   3-Oxotetradecanoyl-CoA + H+ + NADH <=> (S)-3-Hydroxytetradecanoyl-CoA + NAD+  (cytosol)
   Genes: WP_066266242.1 or WP_066267222.1 or WP_066267707.1

35. 3-hydroxyacyl-CoA dehydrogenase (3-oxotetradecanoyl-CoA), EC 1.1.1.35
   (S)-3-Hydroxytetradecanoyl-CoA + NAD+ => 3-Oxotetradecanoyl-CoA + H+ + NADH  (cytosol)
   Genes: WP_066266242.1 or WP_066269952.1 or WP_066272178.1

36. Acetyl-CoA C-acyltransferase (tetradecanoyl-CoA) (r), EC 2.3.1.9
   Acetyl-CoA + Tetradecanoyl-CoA (n-C14:0CoA) <=> 3-Oxohexadecanoyl-CoA + CoA  (cytosol)
   Genes: WP_066265165.1 or WP_066267220.1 or WP_066272447.1

37. 3-hydroxyacyl-CoA dehydrogenase (3-oxohexadecanoyl-CoA), EC 1.1.1.35
   3-Oxohexadecanoyl-CoA + H+ + NADH <=> (S)-3-Hydroxyhexadecanoyl-CoA + NAD+  (cytosol)
   Genes: WP_066266242.1 or WP_066267222.1 or WP_066267707.1

38. 3-hydroxyacyl-CoA dehydrogenase (3-oxohexadecanoyl-CoA), EC 1.1.1.35
   (S)-3-Hydroxyhexadecanoyl-CoA + NAD+ => 3-Oxohexadecanoyl-CoA + H+ + NADH  (cytosol)
   Genes: WP_066266242.1 or WP_066269952.1 or WP_066272178.1

39. Acetyl-CoA acyltransferase (hexadecanoyl-CoA), (r)
   3-Oxooctadecanoyl-CoA + CoA <=> Acetyl-CoA + Palmitoyl-CoA (n-C16:0CoA)  (cytosol)
   Genes: WP_066265165.1 or WP_066272447.1

40. Acetyl-CoA carboxylase, EC 6.4.1.2
   Acetyl-CoA + ATP + Bicarbonate => ADP + H+ + Malonyl-CoA + Phosphate  (cytosol)
   Genes: WP_066266942.1 and WP_066266944.1 and WP_066269486.1 and WP_066272119.1

41. Malonyl-CoA-ACP transacylase, EC 2.3.1.86
   Acyl carrier protein + Malonyl-CoA <=> CoA + Malonyl-[acyl-carrier protein]  (cytosol)
   Genes: WP_066269442.1 or (WP_066269442.1 and WP_066269448.1)

42. Fatty acid biosynthesis (n-C12:0)
   Acetoacetyl-ACP + 14 H+ + 4 Malonyl-[acyl-carrier protein] + 10 NADPH => 4 Acyl carrier protein + 4 CO2 + Dodecanoyl-ACP (n-C12:0ACP) + 5 H2O + 10 NADP+  (cytosol)
   Genes: WP_066265861.1 and WP_066269444.1 and WP_066269450.1 and WP_066271416.1

43. Acetyl-CoA ACP transacylase, EC 2.3.1.86
   Acyl carrier protein + Acetyl-CoA <=> Acetyl-ACP + CoA  (cytosol)
   Genes: WP_066269440.1 or WP_066269450.1 or WP_066269692.1 or (WP_066269440.1 and WP_066269448.1)

44. Beta-ketoacyl-ACP synthase, EC 2.3.1.86
   Acetyl-ACP + H+ + Malonyl-[acyl-carrier protein] => Acyl carrier protein + Acetoacetyl-ACP + CO2  (cytosol)
   Genes: WP_066269440.1 or WP_066269450.1 or WP_066269672.1 or WP_066269692.1

45. Fatty acid biosynthesis (n-C14:0)
   Acetoacetyl-ACP + 17 H+ + 5 Malonyl-[acyl-carrier protein] + 12 NADPH => 5 Acyl carrier protein + 5 CO2 + 6 H2O + Myristoyl-ACP (n-C14:0ACP) + 12 NADP+  (cytosol)
   Genes: WP_066265861.1 and WP_066269444.1 and WP_066269450.1 and WP_066271416.1

46. Fatty acid biosynthesis (n-C16:0)
   Acetoacetyl-ACP + 20 H+ + 6 Malonyl-[acyl-carrier protein] + 14 NADPH => 6 Acyl carrier protein + 6 CO2 + 7 H2O + 14 NADP+ + Palmitoyl-ACP (n-C16:0ACP)  (cytosol)
   Genes: WP_066265861.1 and WP_066269444.1 and WP_066269450.1 and WP_066271416.1

47. 3-hydroxy-myristoyl-ACP synthesis
   Dodecanoyl-ACP (n-C12:0ACP) + 2 H+ + Malonyl-[acyl-carrier protein] + NADPH => (R)-3-Hydroxytetradecanoyl-[acyl-carrier protein] + Acyl carrier protein + CO2 + NADP+  (cytosol)
   Genes: WP_066269444.1 and WP_066269450.1

48. Beta-ketoacyl-ACP synthase (2), EC 2.3.1.180
   Acetyl-CoA + H+ + Malonyl-[acyl-carrier protein] => Acetoacetyl-ACP + CO2 + CoA  (cytosol)
   Genes: WP_066269440.1 or WP_066269450.1 or WP_066269692.1

49. Malonyl-ACP decarboxylase, EC 4.1.1.87
   H+ + Malonyl-[acyl-carrier protein] => Acetyl-ACP + CO2  (cytosol)
   Genes: WP_066269440.1 or WP_066269450.1 or WP_066269672.1 or WP_066269692.1

50. Acetyl-CoA C-acyltransferase (decanoyl-CoA) (r), EC 2.3.1.9
   3-Oxododecanoyl-CoA + CoA => Acetyl-CoA + Decanoyl-CoA (n-C10:0CoA)  (cytosol)
   Genes: WP_066265165.1 or WP_066267220.1 or WP_066272447.1

51. 3-hydroxyacyl-CoA dehydrogenase (3-oxododecanoyl-CoA), EC 1.1.1.35
   3-Oxododecanoyl-CoA + H+ + NADH <=> (S)-3-Hydroxydodecanoyl-CoA + NAD+  (cytosol)
   Genes: WP_066266242.1 or WP_066267222.1 or WP_066267707.1

52. 3-hydroxyacyl-CoA dehydrogenase (3-oxododecanoyl-CoA), EC 1.1.1.35
   (S)-3-Hydroxydodecanoyl-CoA + NAD+ => 3-Oxododecanoyl-CoA + H+ + NADH  (cytosol)
   Genes: WP_066266242.1 or WP_066269952.1 or WP_066272178.1

53. 3-hydroxyacyl-CoA dehydrogenase (3-oxooctadecanoyl-CoA), peroxisomal, EC 1.1.1.35
   3-Oxooctadecanoyl-CoA + H+ + NADH <=> (S)-3-Hydroxyoctadecanoyl-CoA + NAD+  (cytosol)
   Genes: WP_066266242.1 or WP_066267707.1

54. 3-hydroxyacyl-CoA dehydrogenase (3-oxooctadecanoyl-CoA), EC 1.1.1.35
   (S)-3-Hydroxyoctadecanoyl-CoA + NAD+ => 3-Oxooctadecanoyl-CoA + H+ + NADH  (cytosol)
   Genes: WP_066266242.1 or WP_066269952.1

Subsystem: Membrane Lipid Metabolism